Gut microbiome atlas model msp_0314: Chloroalkane and chloroalkene degradation
Organism: unclassified Christensenellaceae-Catabacteriaceae (metagenomic species pangenome msp_0314)
5 reactions.
The model file names no subsystems; reactions are grouped by the subsystem or pathway that their identifiers have in BiGG, VMH, KEGG or MetaCyc, so a group may be only a fragment of its pathway.

1. Chloroacetaldehyde:NAD+ oxidoreductase (rxn03598), EC 1.2.1.3
   H2O + NAD + 2-Chloroethanal => NADH + 2 H+ + Chloroacetic acid  (cytosol)

2. trans-3-Chloro-2-propene-1-ol:NAD+ oxidoreductase (rxn14054), EC 1.1.1.1
   NAD + trans-3-Chloro-2-propene-1-ol <=> NADH + H+ + 3-Chloroallyl aldehyde  (cytosol)

3. rxn03552, EC 1.2.1.3
   H2O + 3-Chloroallyl aldehyde => 3 H+ + trans-3-Chloroacrylic acid  (cytosol)

4. cis-3-Chloro-2-propene-1-ol:NAD+ oxidoreductase (rxn14089), EC 1.1.1.1
   NAD + cis-3-Chloro-2-propene-1-ol <=> NADH + H+ + cis-3-Chloroallyl aldehyde  (cytosol)

5. rxn06890, EC 1.2.1.3
   H2O + cis-3-Chloroallyl aldehyde => 3 H+ + cis-3-Chloroacrylic acid  (cytosol)